LPS lipid A biosynthesis in Muriicola jejuensis

Class: Bacterial outer membrane biogenesis. Proteins placed by automatic annotation (unreviewed entries).

Member: UDP-3-O-(3-hydroxymyristoyl)glucosamine N-acyltransferase (EC 2.3.1.191). Genes: lpxD (GWK09_11875, A0A6P0UD68)
  a UDP-3-O-[(3R)-3-hydroxyacyl]-alpha-D-glucosamine + a (3R)-hydroxyacyl-[ACP] = a UDP-2-N,3-O-bis[(3R)-3-hydroxyacyl]-alpha-D-glucosamine + holo-[ACP] + H(+) [RHEA:53836]
